Heme biosynthesis in Thermofilum adornatum 1910b

Genome GCF_000446015.1 (Crenarchaeota); 2 of 14 orthologous groups present.

- GlnS, Glutamyl-tRNA synthetase (COG0008; EC 6.1.1.17): N186_RS05385 (WP_240366721.1, 569 aa)
- HemY, Protoporphyrinogen IX oxidase (COG1232; EC 1.3.3.4): N186_RS01825 (WP_020962070.1, 436 aa)
Not found in this genome: HemA (COG0373), HemL (COG0001), HemB (COG0113), HemC (COG0181), HemD (COG1587), HemE (COG0407), HemF (COG0408), HemN (COG0635), FldA (COG0716), HemJ (COG1981), HemH (COG0276), CysG2 (COG1648)
